# Streptomyces sp. A1-5

Carbohydrate-active enzymes of this genome, by CAZy family (locus or protein name [GenBank protein]).
Taxonomy ID: 2738410
Lineage: cellular organisms; Bacteria; Bacillati; Actinomycetota; Actinomycetes; Kitasatosporales; Streptomycetaceae; Streptomyces; unclassified Streptomyces
Glycoside Hydrolases (GH) in 90 proteins; GlycosylTransferases (GT) in 73 proteins; Polysaccharide Lyases (PL) in 2 proteins; Carbohydrate Esterases (CE) in 11 proteins; Auxiliary Activitys (AA) in 2 proteins; Carbohydrate-Binding Modules (CBM) in 24 proteins

GH1
  HRD51_14890 [UJB41949.1]
GH3
  HRD51_34755 [UJB45253.1]
  HRD51_25670 [UJB46809.1]
  HRD51_14160 [UJB41828.1]
  HRD51_15865 [UJB42115.1]
GH4
  HRD51_14925 [UJB41956.1]
GH5
  HRD51_35420 [UJB45374.1]
  HRD51_38195 [UJB45829.1]
  HRD51_04725 (fragment) [UJB40253.1]
GH13
  HRD51_27630 [UJB44068.1]
  HRD51_34250 [UJB45168.1]
  HRD51_30635 (TreY) [UJB44571.1]
  HRD51_27625 (TreS) [UJB44067.1]
  HRD51_31705 [UJB44753.1]
  HRD51_13285 [UJB41686.1]
  HRD51_13265 [UJB41682.1]
GH15
  HRD51_11105 [UJB46507.1]
  HRD51_03360 [UJB40053.1]
  HRD51_06775 [UJB40567.1]
  HRD51_11450 [UJB41362.1]
GH16
  HRD51_40325 [UJB46161.1]
GH18
  HRD51_33965 [UJB45120.1]
  HRD51_34615 [UJB46994.1]
  HRD51_25780 [UJB46811.1]
  HRD51_40855 [UJB46241.1]
  HRD51_40265 [UJB47094.1]
  HRD51_35280 [UJB45348.1]
  HRD51_05070 [UJB40310.1]
  HRD51_16090 [UJB42152.1]
GH18+CBM5
  HRD51_37240 [UJB45674.1]
  HRD51_05635 [UJB46396.1]
  HRD51_06755 [UJB40566.1]
GH20
  HRD51_16045 [UJB42145.1]
  HRD51_25130 [UJB43644.1]
GH23
  HRD51_04730 [UJB46376.1]
  HRD51_23235 [UJB43327.1]
GH25
  HRD51_11525 (fragment) [UJB46513.1]
  HRD51_37710 [UJB45752.1]
  HRD51_27075 [UJB43976.1]
  HRD51_35470 [UJB45384.1]
  HRD51_27705 [UJB44081.1]
GH27
  HRD51_08600 [UJB40874.1]
GH31
  HRD51_08335 [UJB40825.1]
GH33
  HRD51_31900 [UJB44785.1]
GH38
  HRD51_30970 [UJB44631.1]
  HRD51_35415 [UJB45373.1]
GH42
  HRD51_17645 [UJB42406.1]
GH46
  HRD51_31195 [UJB44667.1]
  HRD51_17895 [UJB42450.1]
GH55
  HRD51_37255 [UJB45677.1]
GH64
  HRD51_11110 [UJB41303.1]
GH65
  HRD51_35685 [UJB45419.1]
GH65+CBM32
  HRD51_15910 [UJB42124.1]
GH75
  HRD51_22870 [UJB43269.1]
GH77
  HRD51_15405 (MalQ) [UJB42040.1]
GH84
  HRD51_31275 [UJB44680.1]
GH84+CBM32
  HRD51_15415 [UJB46578.1]
GH92
  HRD51_33865 [UJB45103.1]
  HRD51_30275 [UJB44518.1]
GH101
  HRD51_12215 [UJB41495.1]
GH105
  HRD51_33795 (fragment) [UJB45093.1]
GH109
  HRD51_34245 [UJB45167.1]
GH141
  HRD51_02835 [UJB39969.1]
GH154
  HRD51_02120 [UJB39844.1]
GH171
  HRD51_10680 [UJB41229.1]
GH176
  HRD51_29555 [UJB46885.1]
GH178
  HRD51_13715 [UJB41753.1]
GH183
  HRD51_38655 [UJB45899.1]
GH184
  HRD51_26320 [UJB43849.1]
GHnc
  HRD51_35150 [UJB45324.1]
  HRD51_25885 [UJB43772.1]
  HRD51_35475 [UJB45385.1]
  HRD51_32655 [UJB44905.1]
  HRD51_32120 [UJB46938.1]
  HRD51_35485 [UJB47006.1]
  HRD51_14600 [UJB41900.1]
  HRD51_17725 [UJB42419.1]
  HRD51_12110 [UJB41482.1]
  HRD51_08490 [UJB40853.1]
  HRD51_11300 [UJB41332.1]
GHnc+CBM50
  HRD51_33755 [UJB46974.1]
  HRD51_11005 [UJB46505.1]
  HRD51_20150 [UJB42827.1]
  HRD51_17455 [UJB42377.1]
  HRD51_17450 [UJB42376.1]
GT1
  HRD51_30665 [UJB44577.1]
  HRD51_25650 [UJB43730.1]
  HRD51_37940 [UJB45792.1]
  HRD51_25505 (MgT) [UJB46804.1]
  HRD51_34965 [UJB45291.1]
  HRD51_06385 [UJB40508.1]
  HRD51_17875 [UJB42446.1]
  HRD51_03010 [UJB39996.1]
  HRD51_00370 [UJB39559.1]
GT2
  HRD51_30875 [UJB44615.1]
  HRD51_25200 [UJB43656.1]
  HRD51_37200 [UJB45666.1]
  HRD51_39530 [UJB46034.1]
  HRD51_35320 [UJB45356.1]
  HRD51_08850 [UJB46468.1]
  HRD51_17395 [UJB46624.1]
  HRD51_30675 [UJB44579.1]
  HRD51_32195 [UJB44833.1]
  HRD51_38875 [UJB45938.1]
  HRD51_05155 [UJB46385.1]
  HRD51_16870 [UJB42276.1]
  HRD51_01870 [UJB39799.1]
  HRD51_16920 [UJB42284.1]
  HRD51_17185 [UJB42329.1]
  HRD51_05000 [UJB40300.1]
  HRD51_01205 [UJB39696.1]
  HRD51_22010 [UJB43135.1]
  HRD51_16875 [UJB42277.1]
  HRD51_21665 [UJB43083.1]
GT4
  HRD51_16130 [UJB46594.1]
  HRD51_26495 [UJB43881.1]
  HRD51_28570 [UJB44229.1]
  HRD51_14250 [UJB46561.1]
  HRD51_27710 [UJB44082.1]
  HRD51_07690 [UJB46445.1]
  HRD51_12815 [UJB46532.1]
  HRD51_23575 (MshA) [UJB46753.1]
  HRD51_13530 [UJB41724.1]
  HRD51_08465 [UJB40848.1]
  HRD51_04965 [UJB40293.1]
  HRD51_16140 [UJB42161.1]
  HRD51_04925 [UJB40285.1]
  HRD51_11000 [UJB41284.1]
  HRD51_08460 [UJB40847.1]
  HRD51_11120 [UJB41305.1]
  HRD51_13500 [UJB41720.1]
  HRD51_02445 [UJB39900.1]
  HRD51_17400 [UJB42367.1]
  HRD51_13725 [UJB41755.1]
  HRD51_09595 [UJB41046.1]
GT20
  HRD51_23795 [UJB43424.1]
GT28
  HRD51_27505 [UJB44046.1]
  HRD51_12560 (MurG) [UJB41555.1]
GT39
  HRD51_17745 [UJB42423.1]
GT51
  HRD51_25950 [UJB43783.1]
  HRD51_26740 [UJB43922.1]
  HRD51_06725 [UJB46422.1]
  HRD51_20895 [UJB46681.1]
  HRD51_16410 [UJB42206.1]
  HRD51_22200 [UJB43157.1]
GT81
  HRD51_23800 [UJB43425.1]
GT87
  HRD51_23915 [UJB43445.1]
  HRD51_15080 [UJB41984.1]
GT119
  HRD51_12565 (FtsW) [UJB41556.1]
  HRD51_07210 (RodA) [UJB46437.1]
  HRD51_15200 [UJB42005.1]
  HRD51_20645 [UJB42913.1]
  HRD51_18540 [UJB46645.1]
  HRD51_27165 [UJB46839.1]
GTnc
  HRD51_33475 [UJB46966.1]
  HRD51_14320 [UJB41856.1]
  HRD51_17125 [UJB42317.1]
PL8
  HRD51_28105 [UJB44154.1]
PL12
  HRD51_04950 [UJB40290.1]
CE1
  HRD51_05920 [UJB40434.1]
CE4
  HRD51_33185 [UJB44997.1]
  HRD51_00175 [UJB39526.1]
  HRD51_20315 [UJB42853.1]
  HRD51_06580 [UJB40537.1]
CE4+GT2
  HRD51_17890 [UJB42449.1]
CE7
  HRD51_34110 [UJB45144.1]
CE9
  HRD51_23760 (NagA) [UJB43417.1]
CE14
  HRD51_35135 [UJB45321.1]
  HRD51_25565 (McA) [UJB43714.1]
  HRD51_26255 (MshB) [UJB43837.1]
AA10
  HRD51_35065 [UJB45311.1]
  HRD51_10845 [UJB41257.1]
CBM13
  HRD51_40860 [UJB46242.1]
  HRD51_00150 [UJB39522.1]
  HRD51_00155 [UJB39523.1]
  HRD51_00915 [UJB39651.1]
  HRD51_20035 [UJB42807.1]
  HRD51_02310 [UJB39876.1]
CBM35
  HRD51_23750 [UJB43415.1]
CBM42
  HRD51_13550 [UJB46548.1]
CBM48+GH13
  HRD51_30645 (GlgX) [UJB44573.1]
  HRD51_27615 (GlgB) [UJB46850.1]
  HRD51_27655 (GlgX) [UJB44073.1]
  HRD51_30615 (TreZ) [UJB44567.1]
  HRD51_13230 (PulA) [UJB41675.1]
CBM50
  HRD51_24945 [UJB46791.1]